Organism: Zostera marina
Source: PlantRegMap
Method: promoter scan with the factor's binding motif, no further support

Genes with the motif in their promoter (140):
Zosma146g00450, Zosma173g00180, Zosma16g00750, Zosma64g00040, Zosma177g00280, Zosma63g00540, Zosma205g00330, Zosma214g00180, Zosma361g00080, Zosma10g00480, Zosma136g00050, Zosma442g00040, Zosma194g00130, Zosma161g00020, Zosma51g00330, Zosma8g01790, Zosma202g00530, Zosma111g00090, Zosma10g01650, Zosma168g00120, Zosma67g00240, Zosma24g01070, Zosma128g00170, Zosma24g00330, Zosma56g01250,
Zosma1g02600, Zosma26g00060, Zosma47g00330, Zosma64g00590, Zosma27g01070, Zosma146g00400, Zosma381g00160, Zosma178g00290, Zosma32g00460, Zosma161g00630, Zosma37g00210, Zosma18g01280, Zosma490g00040, Zosma267g00170, Zosma172g00160, Zosma103g00750, Zosma4g01190, Zosma129g00190, Zosma49g00160, Zosma31g00030, Zosma291g00200, Zosma209g00320, Zosma77g01000, Zosma89g00100, Zosma135g00530,
Zosma289g00350, Zosma22g01210, Zosma31g00040, Zosma79g00100, Zosma1g02800, Zosma362g00010, Zosma162g00710, Zosma348g00070, Zosma5g00060, Zosma202g00540, Zosma100g00360, Zosma291g00140, Zosma124g00050, Zosma5g01590, Zosma107g00030, Zosma43g00880, Zosma179g00300, Zosma112g00150, Zosma161g00300, Zosma224g00220, Zosma22g01200, Zosma77g00490, Zosma153g00020, Zosma71g00180, Zosma291g00130,
Zosma105g00750, Zosma11g00090, Zosma63g00520, Zosma503g00020, Zosma41g00670, Zosma34g01030, Zosma63g00630, Zosma1g02680, Zosma235g00320, Zosma1g02590, Zosma34g00640, Zosma30g00190, Zosma46g00640, Zosma241g00090, Zosma91g00660, Zosma250g00160, Zosma23g00410, Zosma7g00910, Zosma184g00040, Zosma17g00390, Zosma643g00040, Zosma182g00290, Zosma8g01590, Zosma287g00290, Zosma18g00730,
Zosma21g00020, Zosma20g00100, Zosma156g00290, Zosma142g00140, Zosma51g00370, Zosma14g00580, Zosma617g00030, Zosma105g00210, Zosma163g00100, Zosma305g00120, Zosma12g00560, Zosma252g00150, Zosma172g00050, Zosma374g00060, Zosma48g00790, Zosma44g00770, Zosma48g00720, Zosma77g00240, Zosma21g01000, Zosma77g00660, Zosma118g00220, Zosma172g00150, Zosma4g01780, Zosma63g00560, Zosma91g00110,
Zosma68g00680, Zosma3g01080, Zosma35g00120, Zosma193g00060, Zosma234g00250, Zosma171g00450, Zosma61g00140, Zosma58g00310, Zosma182g00270, Zosma34g00880, Zosma66g00620, Zosma58g00170, Zosma11g00590, Zosma26g00070, Zosma181g00270

Regulon: Zosma79g00230 targets
